DNA replication in Nonomuraea terrae

Class: Genetic information processing. Proteins placed by automatic annotation (unreviewed entries).

Member: ribonucleoside-diphosphate reductase (EC 1.17.4.1). Genes: E1286_17720 (A0A4R4YQA9), E1286_17725 (A0A4R4YQF0)
  a 2'-deoxyribonucleoside 5'-diphosphate + [thioredoxin]-disulfide + H2O = a ribonucleoside 5'-diphosphate + [thioredoxin]-dithiol [RHEA:23252]
